Organism: Acidithiobacillus thiooxidans ATCC 19377. Proteins placed by automatic annotation (unreviewed entries).

Sub-pathway: (R)-lactate from methylglyoxal
Step 1 of 2: lactoylglutathione lyase (EC 4.4.1.5). Genes: gloA (GCD22_00488, A0A543Q151)
  (R)-S-lactoylglutathione = methylglyoxal + glutathione [RHEA:19069]
Step 2 of 2: hydroxyacylglutathione hydrolase (EC 3.1.2.6). Genes: gloB (GCD22_00484, A0A5P9XPC9)
  an S-(2-hydroxyacyl)glutathione + H2O = a 2-hydroxy carboxylate + glutathione + H(+) [RHEA:21864]

Pathway: methylglyoxal degradation (secondary metabolite metabolism) in Acidithiobacillus thiooxidans ATCC 19377.
